A KEGG organism pathway
Organism: Nothobranchius furzeri (turquoise killifish) (Eukaryotes > Animals > Fishes > other Teleostei)
Projected from a reference pathway through KEGG orthologs, so not all of it need apply to this organism.

Interactions and regulation (reference wiring, genes placed by orthology):
3',5'-Cyclic AMP activates rapgef2b and prkacaa group (prkacaa, prkacbb, prkacba, prkacab).
rapgef2b activates hrasa group (hrasa, kras, rras2, rras, mrasa, zgc:55558).
hrasa group activates braf, raf1a and araf.
araf activates map2k1 and map2k2a by phosphorylation.
map2k2a phosphorylates mapk3/mapk1.
mapk3/mapk1 binds lamtor3.
mapk3/mapk1 phosphorylates mapta/maptb, stmn1b/107374467 [STMN1], pla2g4c/pla2g4a, mknk2b/mknk1, rps6ka3b group (rps6ka3b, rps6ka1, rps6kal, 107382059 [RPS6KA]), elk1, elk4 and the complex of myca/mych/107383716 [MYC] + max/107377824 [MAX]/107392435 [MAX].
lamtor3 binds map2k1 and map2k2a.
map2k1 phosphorylates mapk3/mapk1.
rps6ka3b group phosphorylates atf4a/atf4b.
mknk2b/mknk1 phosphorylates atf4a/atf4b.
raf1a phosphorylates map2k1 and map2k2a.
braf phosphorylates map2k1 and map2k2a.
prkacaa group phosphorylates rap1b group (rap1b, 107385357 [RAP1A], 107389464 [RAP1A], 107390354 [RAP1A]).
rap1b group activates braf.
Diacylglycerol activates prkcab group (prkcab, prkcaa, prkcbb, prkcg, 107388621 [PRKCB]) and prkacaa group.
prkcab group phosphorylates hrasa group and raf1a.
cacna1aa group (cacna1aa, cacna1ab, cacna1bb, cacna1c, cacna1db, cacna1eb, cacna1ea, cacna1fa, cacna1fb, cacna1g, cacna1ha, cacna1ia, cacna1s, cacna2d1a, cacna2d1, cacna2d2b, cacna2d2a, cacna2d3, cacna2d3a, cacna2d4a, cacnb1, cacnb2a, cacnb3b, cacnb3a, cacnb4a, cacng1b, cacng1, cacng2a, cacng3b, cacng3a, cacng4, cacng6b, cacng7b, cacng8b, 107397069 [CACNA1B], 107385116 [CACNA1D], 107372838 [CACNA1I], 107391375 [CACNA1I], 107395004 [CACNA2D3], 107380887 [CACNA2D4], 107380913 [CACNB4], 107375153 [CACNG2], 107376576 [CACNG4], 107376517 [CACNG5], 107391664 [CACNG5], 107374607 [CACNG6], 107394397 [CACNG7], 107394394 [CACNG8]) is linked to rasgrf1 group (rasgrf1, rasgrf2b, rasgrf2, rasgrf2a, 107381483 [RASGRF1]) and rasgrp4 group (rasgrp4, rasgrp1, rasgrp2, rasgrp3, 107374414 [RASGRP3]) via Calcium cation.
rasgrp4 group activates hrasa group.
rasgrf1 group activates hrasa group.
egf group (egf, tgfa, areg, fgf1a, fgf1, fgf2, fgf3, fgf4, fgf16, fgf8a, fgf18a, fgf20b, fgf7, fgf5, fgf6b, fgf6, fgf20a, fgf22, fgf10b, fgf17, fgf8b, fgf24, fgf19, fgf21, fgf23, ngfb, ngfa, bdnf, ntf3, igf1, igf3, igf2b, pdgfab, pdgfba, pdgfc, pdgfd, kitlga, vegfba, vegfab, pgfb, vegfd, vegfc, hgfa, hgfb, angpt4, angpt1, angpt2b, angpt2a, efna1b, efna3b, efna2a, efna2, efna5, efna1a, efna3a, efna5b, gdnfa, 107394301 [EREG], 107372696 [FGF], 107387436 [FGF], 107389325 [FGF23], 107383905 [INS], 107386784 [INS], 107373888 [PDGFA], 107384762 [KITLG], 107378093 [VEGFA], 107380855 [VEGFC_D], 107374959 [EFNA], si:dkey-246i14.3, 107396999 [EFNA], 107394023 [GDNF], 107383577 [NRTN], 107373420 [ARTN], 107391168 [PSPN]) activates egfra group (egfra, erbb2, erbb3a, erbb3b, erbb4b, fgfr1a, fgfr1b, fgfr2, fgfr3, fgfr4, ngfra, ngfrb, ntrk1, ntrk2b, ntrk2a, insra, insrb, igf1ra, pdgfra, pdgfrb, csf1ra, csf1rb, kitb, kita, flt3, kdrl, flt1, flt4, kdr, met, epha2a, epha2b, ret, 107383161 [EGFR], 107377226 [ERBB4], 107382005 [IGF1R]).
gna12a/gng12b/107376608 [GNG12] activates rasa2.
rasa2 inhibits hrasa group.
sos2/sos1 binds grb2b.
sos2/sos1 activates hrasa group.
grb2b binds egfra group.
rasa1a inhibits hrasa group.
ptprr group (ptprr, ptpn5, dusp3a, 107391510 [PTPN7], 107376202 [DUSP3]) inhibits mapk3/mapk1 by dephosphorylation.
dusp1 group (dusp1, dusp7, dusp16, dusp8a, dusp5, dusp2, dusp4, dusp6, dusp10, 107391087 [DUSP2S], si:ch211-195b15.8) inhibits mapk3/mapk1 by dephosphorylation.
hspa8b group (hspa8b, hspa8, hsc70, 107372823 [HSPA1_6_8], 107373895 [HSPA1_6_8]) inhibits mapk10 group (mapk10, mapk8a, mapk9, mapk8b).
mapk10 group binds mapk8ip3 and crkl/crk/107387198 [CRK].
mapk10 group phosphorylates jun group (jun, fosaa, 107377523 [FOS], 107377524 [FOS]), jund, elk1 and tp53.
mapk10 group inhibits nfatc1 and nfatc3a/nfatc3b by phosphorylation.
ppp3cb group (ppp3cb, ppp3ca, ppp3ccb, ppp3cca, ppp3r1a, 107376893 [PPP3C]) dephosphorylates nfatc1 and nfatc3a/nfatc3b.
The complex of srf/107393790 [SRF] + elk4 + elk1 induces expression of fosaa/107377523 [FOS]/107377524 [FOS].
srf/107393790 [SRF] binds elk1 and elk4.
cdc42l group (cdc42l, cdc42, rac2, 107376513 [RAC1], 107388167 [RAC1], 107388169 [RAC1], 107388170 [RAC1], 107388172 [RAC1], 107388173 [RAC1], 107390475 [CDC42], 107394771 [CDC42], 107395638 [RAC3]) activates pak1/pak2b/107392096 [PAK2].
pak1/pak2b/107392096 [PAK2] phosphorylates map3k2/map3k3/map3k22.
map3k9/map3k10/map3k21 phosphorylates map2k7.
map2k7 binds mapk8ip3.
map2k7 phosphorylates mapk10 group.
map3k8 phosphorylates map3k14a/map3k14b, chuk group (chuk, ikbkb, ikbkg, 107375593 [IKBKA]), map2k1 and map2k2a.
chuk group acts indirectly on nfkb1 group (nfkb1, nfkb2, rela, relb).
map3k14a/map3k14b acts indirectly on nfkb1 group.
map3k14a/map3k14b phosphorylates chuk group.
ppm1na/ppm1nb/ppm1aa inhibits map2k6/107378273 [MAP2K6], map2k7 and map2k4a/107397353 [MAP2K4] by dephosphorylation.
map2k4a/107397353 [MAP2K4] binds mapk8ip3, crkl/crk/107387198 [CRK], flna and arrb1/107387174 [ARRB].
map2k4a/107397353 [MAP2K4] phosphorylates mapk10 group.
map2k6/107378273 [MAP2K6] phosphorylates mapk14b group (mapk14b, mapk12a, mapk14a, mapk13, mapk11, mapk12b, zgc:171775).
mapk14b group phosphorylates atf2, elk1, tp53, elk4, ddit3, max/107377824 [MAX]/107392435 [MAX], mef2cb/mef2ca, mapkapk5, mapkapk2a/mapkapk3/107385717 [MAPKAPK3], rps6ka5/rps6ka4 and cdc25b.
rps6ka5/rps6ka4 phosphorylates atf4a/atf4b.
mapkapk2a/mapkapk3/107385717 [MAPKAPK3] phosphorylates hspb1/107373577 [HSPB1] and atf4a/atf4b.
mapkapk5 phosphorylates hspb1/107373577 [HSPB1].
mapk8ip1/mapk8ip2/107389136 [MAPK8IP1] binds mapk10 group, map2k7 and 107376748 [MAP3K11].
107376748 [MAP3K11] binds mapk8ip3.
107376748 [MAP3K11] phosphorylates map2k7.
dusp7 group (dusp7, dusp16, dusp8a, dusp5, dusp2, dusp4, dusp10, 107391087 [DUSP2S], si:ch211-195b15.8) inhibits mapk10 group and mapk14b group by dephosphorylation.
mecom inhibits mapk10 group.
107386182 [IL1B] activates il1rl2/il1rap.
il1rl2/il1rap activates myd88.
myd88 activates irak1/irak4.
irak1/irak4 indirectly activates traf6.
traf6 binds tab1.
tab1 activates map3k7.
map3k7 phosphorylates map3k14a/map3k14b, chuk group, map2k6/107378273 [MAP2K6] and nlk2/107394986 [NLK].
cd40lg/faslg activates fas.
fas activates daxx.
daxx activates map3k5/si:ch211-1i11.3.
map3k5/si:ch211-1i11.3 phosphorylates map2k6/107378273 [MAP2K6].
tgfb1a group (tgfb1a, tgfb5, tgfb3, 107377518 [TGFB3]) activates tgfbr2b group (tgfbr2b, tgfbr2l, tgfbr1b, 107394548 [TGFBR2]).
tgfbr2b group activates daxx.
tnfrsf1a is linked to tradd (relation type not given).
tradd activates traf2b/107374859 [TRAF2]/107395645 [TRAF2].
tradd indirectly activates casp3/casp3a.
casp3/casp3a activates stk3/107384961 [STK4] and pak1/pak2b/107392096 [PAK2].
traf2b/107374859 [TRAF2]/107395645 [TRAF2] activates map4k2, map3k5/si:ch211-1i11.3 and tab1.
map3k12/map3k13 phosphorylates map2k7.
map3k20a/107384115 [ZAK] phosphorylates map2k7.
akt3a group (akt3a, akt1, akt2, akt3b) inhibits map3k5/si:ch211-1i11.3 and map2k4a/107397353 [MAP2K4] by phosphorylation.
ptprr group inhibits mapk10 group and mapk14b group by dephosphorylation.
gadd45aa group (gadd45aa, gadd45gb.1, gadd45ab, gadd45b, gadd45ga, 107375027 [GADD45], 107392101 [GADD45]) activates map3k4.
map3k4 activates map2k6/107378273 [MAP2K6] by phosphorylation.
tab2 binds traf6.
tab2 activates map3k7.
ecsit binds traf6.
taok3b group (taok3b, taok1a, taok3a, taok1b, taok2b, taok2a) activates map2k6/107378273 [MAP2K6] by phosphorylation.
ppm1ba/ppm1bb inhibits map3k7 by dephosphorylation.
ppp5c inhibits map3k5/si:ch211-1i11.3 by dephosphorylation.
map2k5 phosphorylates mapk7.
mapk7 phosphorylates nr4a1/107385615 [NR4A1].

Genes:
gadd45aa (107372320): growth arrest and DNA-damage-inducible protein [K04402]
elk4 (107372367): ETS domain-containing protein Elk-4-like isoform X1 [K04376]
tgfbr2b (107372384): TGF-beta receptor type-2-like isoform X1 [K04388; EC 2.7.11.30]
fgf19 (107372661): fibroblast growth factor 19-like isoform X1 [K22603]
107372696: fibroblast growth factor 10-like [K04358]
107372823: heat shock 70 kDa protein 1-like [K03283]
nlk2 (107372837): serine/threonine-protein kinase NLK [K04468; EC 2.7.11.24]
107372838: voltage-dependent T-type calcium channel subunit alpha-1I-like isoform X1 [K04856]
rasgrp3 (107373003): ras guanyl-releasing protein 3-like [K12362]
107373420: artemin-like [K25415]
taok3b (107373566): serine/threonine-protein kinase TAO3-like [K04429; EC 2.7.11.1]
dusp6 (107373573): dual specificity protein phosphatase 6-like [K21946; EC 3.1.3.16, 3.1.3.48]
107373577: heat shock protein beta-1-like [K04455]
map3k4 (107373664): mitogen-activated protein kinase kinase kinase 4 isoform X1 [K04428; EC 2.7.11.25]
gdnfa (107373767): glial cell line-derived neurotrophic factor isoform X1 [K05452]
fgf3 (107373800): fibroblast growth factor 3 [K04358]
cdc25b (107373814): M-phase inducer phosphatase 1-like [K05866; EC 3.1.3.48]
fgf4 (107373887): fibroblast growth factor 4B-like [K04358]
107373888: platelet-derived growth factor subunit A-like isoform X1 [K04359]
107373895: heat shock 70 kDa protein 1 [K03283]
max (107374062): protein max-like isoform X1 [K04453]
traf2b (107374323): TNF receptor-associated factor 2 [K03173; EC 2.3.2.27]
tgfbr1b (107374334): TGF-beta receptor type-1-like [K04674; EC 2.7.11.30]
107374414: ras guanyl-releasing protein 3-like [K12362]
107374467: stathmin 1 [K04381]
rasgrf2b (107374468): Ras-specific guanine nucleotide-releasing factor 2 [K12326]
107374607: voltage-dependent calcium channel gamma-6 subunit-like [K04871]
mapk10 (107374715): mitogen-activated protein kinase 10 isoform X1 [K04440; EC 2.7.11.24]
ntrk2b (107374736): BDNF/NT-3 growth factors receptor-like [K04360; EC 2.7.10.1]
egf (107374766): pro-epidermal growth factor [K04357]
107374859: TNF receptor-associated factor 2-like [K03173; EC 2.3.2.27]
107374959: ephrin-A5b-like [K05462]
fgf16 (107374982): fibroblast growth factor 16 [K04358]
107375027: growth arrest and DNA-damage-inducible protein [K04402]
gadd45gb.1 (107375063): growth arrest and DNA-damage-inducible protein [K04402]
fgf1a (107375089): putative fibroblast growth factor 1 [K18496]
cacna1bb (107375116): voltage-dependent N-type calcium channel subunit alpha-1B-like [K04849]
107375153: voltage-dependent calcium channel gamma-2 subunit-like [K04867]
tab1 (107375154): TGF-beta-activated kinase 1 and MAP3K7-binding protein 1 isoform X1 [K04403]
atf4a (107375164): cyclic AMP-dependent transcription factor ATF-4-like isoform X1 [K04374]
pdgfba (107375167): platelet-derived growth factor subunit B [K17386]
ret (107375369): proto-oncogene tyrosine-protein kinase receptor Ret [K05126; EC 2.7.10.1]
fgfr2 (107375397): fibroblast growth factor receptor 2 isoform X1 [K05093; EC 2.7.10.1]
srf (107375408): serum response factor isoform X1 [K04378]
fgf8a (107375498): fibroblast growth factor 8 [K04358]
107375593: inhibitor of nuclear factor kappa-B kinase subunit alpha-like [K04467; EC 2.7.11.10]
mapk8a (107375638): mitogen-activated protein kinase 8 isoform X1 [K04440; EC 2.7.11.24]
pdgfrb (107375657): platelet-derived growth factor receptor beta [K05089; EC 2.7.10.1]
csf1ra (107375663): macrophage colony-stimulating factor 1 receptor 1-like [K05090; EC 2.7.10.1]
map4k3 (107375798): mitogen-activated protein kinase kinase kinase kinase 3 [K04406; EC 2.7.11.1]
map3k21 (107375814): mitogen-activated protein kinase kinase kinase MLK4-like [K17534; EC 2.7.11.25]
akt3a (107375824): RAC-gamma serine/threonine-protein kinase isoform X1 [K04456; EC 2.7.11.1]
ppm1ba (107375843): protein phosphatase 1B isoform X1 [K04461; EC 3.1.3.16]
mapk9 (107375912): mitogen-activated protein kinase 9-like [K04440; EC 2.7.11.24]
fas (107376035): tumor necrosis factor receptor superfamily member 6 [K04390]
ppp3r1a (107376079): calcineurin subunit B type 1 [K06268]
cacna1ia (107376164): voltage-dependent T-type calcium channel subunit alpha-1I-like [K04856]
107376202: dual specificity protein phosphatase 3-like [K17614; EC 3.1.3.16, 3.1.3.48]
grb2b (107376249): growth factor receptor-bound protein 2 [K04364]
fgf18a (107376280): fibroblast growth factor 18-like isoform X1 [K04358]
atf4b (107376364): cyclic AMP-dependent transcription factor ATF-4-like [K04374]
cacng3b (107376404): voltage-dependent calcium channel gamma-3 subunit [K04868]
prkcbb (107376405): protein kinase C beta type isoform X1 [K19662; EC 2.7.11.13]
pdgfab (107376493): platelet-derived growth factor subunit A [K04359]
107376513: ras-related C3 botulinum toxin substrate 1 [K04392]
107376517: voltage-dependent calcium channel gamma-5 subunit-like [K04870]
prkcab (107376518): protein kinase C alpha type-like isoform X1 [K02677; EC 2.7.11.13]
107376576: voltage-dependent calcium channel gamma-4 subunit-like [K04869]
cacng1b (107376577): voltage-dependent calcium channel gamma-1 subunit-like [K04866]
107376608: guanine nucleotide-binding protein G(I)/G(S)/G(O) subunit gamma-12-like isoform X1 [K04347]
cacna1aa (107376625): voltage-dependent P/Q-type calcium channel subunit alpha-1A-like isoform X1 [K04344]
zgc:55558 (107376655): GTPase KRas [K07827]
mapk8ip3 (107376671): C-Jun-amino-terminal kinase-interacting protein 3 isoform X1 [K04436]
mapk3 (107376681): mitogen-activated protein kinase 1-like [K04371; EC 2.7.11.24]
cacna1ha (107376712): voltage-dependent T-type calcium channel subunit alpha-1H-like [K04855]
nfkb2 (107376723): nuclear factor NF-kappa-B p100 subunit isoform X1 [K04469]
107376748: mitogen-activated protein kinase kinase kinase 11-like [K04419; EC 2.7.11.25]
rela (107376749): LOW QUALITY PROTEIN: transcription factor p65-like [K04735]
107376893: serine/threonine-protein phosphatase 2B catalytic subunit alpha isoform [K04348; EC 3.1.3.16]
pea15 (107376975): astrocytic phosphoprotein PEA-15 [K29115]
107377226: receptor tyrosine-protein kinase erbB-4-like [K05085; EC 2.7.10.1]
fgf20b (107377308): fibroblast growth factor 20-like [K04358]
tp53 (107377392): cellular tumor antigen p53 [K04451]
map3k8 (107377426): mitogen-activated protein kinase kinase kinase 8 isoform X1 [K04415; EC 2.7.11.25]
107377518: transforming growth factor beta-3-like [K13377]
107377523: proto-oncogene c-Fos-like [K04379]
107377524: proto-oncogene c-Fos-like [K04379]
tgfb5 (107377547): transforming growth factor beta-2-like [K13376]
vegfba (107377612): vascular endothelial growth factor B [K05448]
dusp10 (107377696): dual specificity protein phosphatase 10 [K20216; EC 3.1.3.16, 3.1.3.48]
map3k5 (107377786): mitogen-activated protein kinase kinase kinase 5 isoform X1 [K04426; EC 2.7.11.25]
107377824: protein max-like [K04453]
vegfab (107378043): vascular endothelial growth factor A isoform X1 [K05448]
107378093: vascular endothelial growth factor A-like [K05448]
107378273: dual specificity mitogen-activated protein kinase kinase 6-like [K04433; EC 2.7.12.2]
prkacaa (107378291): cAMP-dependent protein kinase catalytic subunit alpha-like isoform X1 [K04345; EC 2.7.11.11]
map3k14a (107378477): mitogen-activated protein kinase kinase kinase 14-like isoform X1 [K04466; EC 2.7.11.25]
ngfra (107378519): tumor necrosis factor receptor superfamily member 16 [K02583]
kdrl (107378530): vascular endothelial growth factor receptor kdr-like isoform X1 [K05096; EC 2.7.10.1]
map3k3 (107378534): mitogen-activated protein kinase kinase kinase 3 isoform X1 [K04421; EC 2.7.11.25]
cacnb1 (107378565): voltage-dependent L-type calcium channel subunit beta-1 isoform X1 [K04862]
stmn1b (107378633): stathmin 1 [K04381]
cd40lg (107378854): tumor necrosis factor ligand superfamily member 6-like [K04389]
nfatc1 (107378925): nuclear factor of activated T-cells, cytoplasmic 1 [K04446]
ntrk1 (107379148): high affinity nerve growth factor receptor [K03176; EC 2.7.10.1]
si:ch211-1i11.3 (107379353): mitogen-activated protein kinase kinase kinase 5-like [K04426; EC 2.7.11.25]
tnfrsf1a (107379450): tumor necrosis factor receptor superfamily member 1A isoform X1 [K03158]
cdc42l (107379463): cell division control protein 42 homolog [K04393]
prkcg (107379571): protein kinase C alpha type-like [K19663; EC 2.7.11.13]
cacng7b (107379572): voltage-dependent calcium channel gamma-7 subunit-like [K04872]
cacng8b (107379573): voltage-dependent calcium channel gamma-4 subunit-like [K04873]
cacng6b (107379576): voltage-dependent calcium channel gamma-6 subunit [K04871]
efna1b (107379609): ephrin-A1-like [K05462]
efna3b (107379610): ephrin-A3-like [K05462]
si:dkey-246i14.3 (107379611): ephrin-A4-like [K05462]
pak1 (107379762): serine/threonine-protein kinase PAK 1 [K04409; EC 2.7.11.1]
ppp5c (107379818): serine/threonine-protein phosphatase 5 [K04460; EC 3.1.3.16]
tgfb1a (107379821): transforming growth factor beta-1-like isoform X1 [K13375]
rasgrp4 (107379830): RAS guanyl-releasing protein 1-like isoform X1 [K04350]
pdgfc (107379856): platelet-derived growth factor C isoform X1 [K05450]
il1rap (107379882): interleukin 1 receptor accessory protein [K04723]
arrb1 (107379904): beta-arrestin-1 [K04439]
rapgef2b (107380014): rap guanine nucleotide exchange factor 2 isoform X1 [K08018]
hspa8b (107380091): heat shock cognate 70 kDa protein-like [K03283]
taok1a (107380117): serine/threonine-protein kinase TAO1-like [K04429; EC 2.7.11.1]
ppp3cb (107380138): serine/threonine-protein phosphatase 2B catalytic subunit alpha isoform-like isoform X1 [K04348; EC 3.1.3.16]
map3k10 (107380271): mitogen-activated protein kinase kinase kinase 10 [K04418; EC 2.7.11.25]
relb (107380281): transcription factor RelB isoform X1 [K09253]
ppm1na (107380295): protein phosphatase 1A-like [K04457; EC 3.1.3.16]
fgf2 (107380334): fibroblast growth factor 2 [K18497]
pdgfd (107380445): platelet-derived growth factor D [K05450]
rasa2 (107380489): ras GTPase-activating protein 2 [K08053]
mecom (107380509): MDS1 and EVI1 complex locus protein EVI1 isoform X1 [K04462; EC 2.1.1.367]
107380855: vascular endothelial growth factor C-like [K05449]
107380887: voltage-dependent calcium channel subunit alpha-2/delta-4-like [K04861]
nfkb1 (107380900): nuclear factor NF-kappa-B p105 subunit [K02580]
107380913: voltage-dependent L-type calcium channel subunit beta-4-like [K04865]
map4k4 (107381112): mitogen-activated protein kinase kinase kinase kinase 4 isoform X1 [K04407; EC 2.7.11.1]
braf (107381355): serine/threonine-protein kinase B-raf isoform X1 [K04365; EC 2.7.11.1]
tradd (107381400): tumor necrosis factor receptor type 1-associated DEATH domain protein [K03171]
rras2 (107381433): ras-related protein R-Ras2 [K07830]
107381483: Ras-specific guanine nucleotide-releasing factor 1 [K04349]
bdnf (107381608): brain-derived neurotrophic factor isoform X1 [K04355]
vegfd (107381684): vascular endothelial growth factor D isoform X1 [K05449]
fgf7 (107381727): fibroblast growth factor 7 [K04358]
map2k5 (107381740): dual specificity mitogen-activated protein kinase kinase 5 [K04463; EC 2.7.12.2]
mapk8ip1 (107381812): C-Jun-amino-terminal kinase-interacting protein 1 [K04434]
nfatc3a (107381886): nuclear factor of activated T-cells, cytoplasmic 3 isoform X1 [K17333]
107382005: insulin-like growth factor 1 receptor [K05087; EC 2.7.10.1]
107382059: ribosomal protein S6 kinase alpha-2-like [K04373; EC 2.7.11.1]
kitb (107382191): mast/stem cell growth factor receptor kita-like isoform X1 [K05091; EC 2.7.10.1]
map2k7 (107382265): dual specificity mitogen-activated protein kinase kinase 7 isoform X1 [K04431; EC 2.7.12.2]
vegfc (107382268): vascular endothelial growth factor C [K05449]
cacnb2a (107382497): voltage-dependent L-type calcium channel subunit beta-2 isoform X1 [K04863]
myca (107382539): myc proto-oncogene protein [K04377]
ntf3 (107382677): neurotrophin-3 [K04356]
myd88 (107382819): myeloid differentiation primary response protein MyD88 [K04729]
map3k22 (107382822): mitogen-activated protein kinase kinase kinase 3-like [K04421; EC 2.7.11.25]
flt3 (107382872): receptor-type tyrosine-protein kinase FLT3 [K05092; EC 2.7.10.1]
flt1 (107382874): vascular endothelial growth factor receptor 1 [K05096; EC 2.7.10.1]
rps6ka3b (107383116): ribosomal protein S6 kinase alpha-3-like [K04373; EC 2.7.11.1]
107383161: melanoma receptor tyrosine-protein kinase-like [K04361; EC 2.7.10.1]
angpt2b (107383398): angiopoietin-2-like [K05466]
107383577: neurturin-like [K25414]
insra (107383587): insulin receptor-like [K04527; EC 2.7.10.1]
traf6 (107383589): TNF receptor-associated factor 6 [K03175; EC 2.3.2.27]
107383716: transcriptional regulator Myc-1-like [K04377]
egfra (107383833): epidermal growth factor receptor isoform X1 [K04361; EC 2.7.10.1]
cacna1eb (107383886): voltage-dependent R-type calcium channel subunit alpha-1E-like isoform X1 [K04852]
prkacbb (107383895): cAMP-dependent protein kinase catalytic subunit beta-like isoform X1 [K04345; EC 2.7.11.11]
107383905: insulin-like [K04526]
107384115: serine/threonine-protein kinase 26-like [K04424; EC 2.7.11.25]
jun (107384375): transcription factor AP-1 [K04448]
map3k2 (107384647): mitogen-activated protein kinase kinase kinase 2 [K04420; EC 2.7.11.25]
map4k2 (107384720): mitogen-activated protein kinase kinase kinase kinase 2 [K04414; EC 2.7.11.1]
107384762: uncharacterized protein LOC107384762 [K05461]
ecsit (107384772): evolutionarily conserved signaling intermediate in Toll pathway, mitochondrial [K04405]
rasgrp2 (107384786): RAS guanyl-releasing protein 2 [K12361]
mapkapk3 (107384936): MAP kinase-activated protein kinase 2-like isoform X1 [K04444; EC 2.7.11.1]
107384961: serine\/threonine-protein kinase 4-like [K04411]
angpt4 (107384963): angiopoietin-1-like [K05465]
ngfb (107385046): nerve growth factor-like [K02582]
mych (107385060): transcriptional regulator Myc-2-like [K04377]
cacna2d3 (107385115): voltage-dependent calcium channel subunit alpha-2/delta-3-like [K04860]
107385116: voltage-dependent L-type calcium channel subunit alpha-1D-like isoform X1 [K04851]
flt4 (107385122): vascular endothelial growth factor receptor 3 [K05097; EC 2.7.10.1]
cacna2d2b (107385140): voltage-dependent calcium channel subunit alpha-2/delta-2-like [K04859]
tgfa (107385163): tomoregulin-2-like isoform X1 [K08774]
cacna2d4a (107385197): voltage-dependent calcium channel subunit alpha-2/delta-4 isoform X1 [K04861]
epha2a (107385213): ephrin type-A receptor 2-like [K05103; EC 2.7.10.1]
cacna1c (107385235): voltage-dependent L-type calcium channel subunit alpha-1C isoform X1 [K04850]
dusp7 (107385298): dual specificity protein phosphatase 7 [K04459; EC 3.1.3.16, 3.1.3.48]
map3k12 (107385314): mitogen-activated protein kinase kinase kinase 12 [K04423; EC 2.7.11.25]
ddit3 (107385332): DNA damage-inducible transcript 3 protein [K04452]
107385357: Ras-related protein Rap-1A [K04353]
mapk14b (107385560): mitogen-activated protein kinase 14A isoform X1 [K04441; EC 2.7.11.24]
si:zfos-2326c3.2 (107385580): mitogen-activated protein kinase kinase kinase kinase 4-like isoform X1 [K04407; EC 2.7.11.1]
mapkapk2a (107385601): MAP kinase-activated protein kinase 2 [K04443; EC 2.7.11.1]
107385615: nuclear receptor subfamily 4 group A member 1-like [K04465]
cacna2d1a (107385644): voltage-dependent calcium channel subunit alpha-2/delta-1-like [K04858]
hgfa (107385652): hepatocyte growth factor-like isoform X1 [K05460]
erbb3a (107385695): receptor tyrosine-protein kinase erbB-3 [K05084; EC 2.7.10.1]
107385717: MAP kinase-activated protein kinase 2-like [K04444; EC 2.7.11.1]
cacna2d2a (107385904): voltage-dependent calcium channel subunit alpha-2/delta-2 [K04859]
mapk1 (107386038): mitogen-activated protein kinase 1 [K04371; EC 2.7.11.24]
fgf5 (107386057): fibroblast growth factor 5 [K04358]
107386182: interleukin-1 beta-like [K04519]
taok3a (107386241): serine/threonine-protein kinase TAO3 [K04429; EC 2.7.11.1]
fgf6b (107386254): fibroblast growth factor 6-like [K04358]
fgf23 (107386263): fibroblast growth factor 23 [K22428]
hspa8 (107386347): heat shock cognate 70 kDa protein [K03283]
ppp3ca (107386394): serine/threonine-protein phosphatase 2B catalytic subunit alpha isoform-like isoform X1 [K04348; EC 3.1.3.16]
ppm1nb (107386552): protein phosphatase 1B-like [K04457; EC 3.1.3.16]
rps6ka4 (107386663): ribosomal protein S6 kinase alpha-4-like [K16510; EC 2.7.11.1]
fgfr4 (107386693): fibroblast growth factor receptor 4 [K05095; EC 2.7.10.1]
fgf1 (107386707): fibroblast growth factor 1 isoform X1 [K18496]
igf1 (107386743): insulin-like growth factor I isoform X1 [K05459]
107386784: insulin-like [K04526]
taok1b (107386855): serine/threonine-protein kinase TAO1-like [K04429; EC 2.7.11.1]
hspb1 (107387034): heat shock protein beta-1 [K04455]
107387174: beta-arrestin [K04439]
csf1rb (107387189): macrophage colony-stimulating factor 1 receptor [K05090; EC 2.7.10.1]
107387198: C-crk adapter molecule crk [K04438]
mapta (107387288): microtubule-associated protein tau [K04380]
map3k14b (107387294): uncharacterized protein LOC107387294 [K04466; EC 2.7.11.25]
chuk (107387313): inhibitor of nuclear factor kappa-B kinase subunit alpha isoform X1 [K04467; EC 2.7.11.10]
gadd45ab (107387371): growth arrest and DNA-damage-inducible protein [K04402]
gng12b (107387373): guanine nucleotide-binding protein G(I)/G(S)/G(O) subunit gamma-7-like isoform X1 [K04347]
map2k6 (107387425): dual specificity mitogen-activated protein kinase kinase 6-like [K04433; EC 2.7.12.2]
107387436: fibroblast growth factor 4-like isoform X1 [K04358]
rap1b (107387503): ras-related protein Rap-1b [K07836]
fgf21 (107387534): fibroblast growth factor 21 [K22429]
cacna1g (107387548): voltage-dependent T-type calcium channel subunit alpha-1G-like [K04854]
dusp3a (107387627): dual specificity protein phosphatase 3 [K17614; EC 3.1.3.16, 3.1.3.48]
ptprr (107387656): receptor-type tyrosine-protein phosphatase R [K04458; EC 3.1.3.48]
ppm1bb (107387759): protein phosphatase 1B-like isoform X1 [K04461; EC 3.1.3.16]
dusp16 (107387814): dual specificity protein phosphatase 16 [K04459; EC 3.1.3.16, 3.1.3.48]
ngfrb (107387921): tumor necrosis factor receptor superfamily member 16 [K02583]
erbb2 (107387934): receptor tyrosine-protein kinase erbB-2-like [K05083; EC 2.7.10.1]
taok2b (107387963): serine/threonine-protein kinase TAO2 isoform X1 [K04429; EC 2.7.11.1]
mapk7 (107387979): mitogen-activated protein kinase 7 [K04464; EC 2.7.11.24]
107388167: ras-related C3 botulinum toxin substrate 1-like [K04392]
107388169: ras-related C3 botulinum toxin substrate 1-like [K04392]
107388170: ras-related C3 botulinum toxin substrate 1-like [K04392]
107388172: ras-related C3 botulinum toxin substrate 1-like [K04392]
107388173: ras-related C3 botulinum toxin substrate 1-like [K04392]
mapk8b (107388204): mitogen-activated protein kinase 8 isoform X1 [K04440; EC 2.7.11.24]
met (107388350): hepatocyte growth factor receptor [K05099; EC 2.7.10.1]
nfatc3b (107388393): nuclear factor of activated T-cells, cytoplasmic 3-like [K17333]
irak4 (107388500): interleukin-1 receptor-associated kinase 4 [K04733; EC 2.7.11.1]
cacng3a (107388613): voltage-dependent calcium channel gamma-3 subunit-like [K04868]
107388621: protein kinase C beta type-like isoform X1 [K19662; EC 2.7.11.13]
map2k1 (107388720): dual specificity mitogen-activated protein kinase kinase 1 [K04368; EC 2.7.12.2]
rasgrf1 (107388793): ras-specific guanine nucleotide-releasing factor 1 [K04349]
gna12a (107388805): guanine nucleotide-binding protein subunit alpha-12 [K04346]
igf1ra (107388825): insulin-like growth factor 1 receptor [K05087; EC 2.7.10.1]
cacna2d1 (107388870): voltage-dependent calcium channel subunit alpha-2/delta-1 isoform X1 [K04858]
hgfb (107388871): hepatocyte growth factor [K05460]
mapk8ip2 (107388897): C-Jun-amino-terminal kinase-interacting protein 2 [K04435]
kras (107388963): GTPase KRas isoform X1 [K07827]
hrasa (107389003): GTPase HRas [K02833]
igf2b (107389021): insulin-like growth factor II [K13769]
dusp8a (107389031): dual specificity protein phosphatase 8 isoform X1 [K04459; EC 3.1.3.16, 3.1.3.48]
ptpn5 (107389033): tyrosine-protein phosphatase non-receptor type 5-like [K18018; EC 3.1.3.48]
mapk12a (107389066): mitogen-activated protein kinase 12-like [K04441; EC 2.7.11.24]
107389136: mitogen-activated protein kinase 8 interacting protein 1 [K04434]
fgf6 (107389324): fibroblast growth factor 6 [K04358]
107389325: uncharacterized protein LOC107389325 [K22428]
il1rl2 (107389426): interleukin 1 receptor type I [K04386]
107389464: Ras-related protein Rap-1A [K04353]
tgfbr2l (107389601): TGF-beta receptor type-2-like [K04388; EC 2.7.11.30]
map4k4 (107389642): TRAF2 and NCK-interacting protein kinase-like isoform X1 [K04407; EC 2.7.11.1]
cacnb4a (107389651): voltage-dependent L-type calcium channel subunit beta-4 isoform X1 [K04865]
erbb4b (107389874): receptor tyrosine-protein kinase erbB-4-like [K05085; EC 2.7.10.1]
atf2 (107390001): cyclic AMP-dependent transcription factor ATF-2 isoform X1 [K04450]
map3k20a (107390011): mitogen-activated protein kinase kinase kinase MLT [K04424; EC 2.7.11.25]
map3k13 (107390127): mitogen-activated protein kinase kinase kinase 13-like [K04422; EC 2.7.11.25]
mrasa (107390181): ras-related protein M-Ras [K07831]
ppp3ccb (107390263): serine/threonine-protein phosphatase 2B catalytic subunit alpha isoform-like isoform X1 [K04348; EC 3.1.3.16]
epha2b (107390339): ephrin type-A receptor 2 [K05103; EC 2.7.10.1]
107390354: Ras-related protein Rap-1A [K04353]
nr4a1 (107390383): probable nuclear hormone receptor HR38 [K04465]
107390475: cell division control protein 42 homolog isoform X1 [K04393]
cacna1fa (107390498): voltage-dependent L-type calcium channel subunit alpha-1F [K04853]
cacna1db (107390617): voltage-dependent L-type calcium channel subunit alpha-1D [K04851]
dusp5 (107390716): dual specificity protein phosphatase 5 [K04459; EC 3.1.3.16, 3.1.3.48]
casp3 (107390752): caspase-3 [K02187; EC 3.4.22.56]
mapk14a (107390818): mitogen-activated protein kinase 14A-like isoform X1 [K04441; EC 2.7.11.24]
cacnb3b (107390846): voltage-dependent L-type calcium channel subunit beta-3-like [K04864]
cacna1s (107390862): voltage-dependent L-type calcium channel subunit alpha-1S [K04857]
fgf20a (107390881): fibroblast growth factor 20-like [K04358]
erbb3b (107390894): receptor tyrosine-protein kinase erbB-3-like isoform X1 [K05084; EC 2.7.10.1]
ngfa (107390964): nerve growth factor-like [K02582]
cacna2d3a (107391001): voltage-dependent calcium channel subunit alpha-2/delta-3-like isoform X1 [K04860]
107391087: dual specificity protein phosphatase 7-like [K04459; EC 3.1.3.16, 3.1.3.48]
raf1a (107391092): RAF proto-oncogene serine/threonine-protein kinase isoform X1 [K04366; EC 2.7.11.1]
map3k12 (107391116): mitogen-activated protein kinase kinase kinase 12-like [K04423; EC 2.7.11.25]
107391168: persephin-like [K25416]
cacna1ab (107391184): voltage-dependent P/Q-type calcium channel subunit alpha-1A isoform X1 [K04344]
cacnb3a (107391217): voltage-dependent L-type calcium channel subunit beta-3-like [K04864]
mapk13 (107391292): mitogen-activated protein kinase 13-like [K04441; EC 2.7.11.24]
zgc:171775 (107391338): mitogen-activated protein kinase 12-like [K04441; EC 2.7.11.24]
107391375: voltage-dependent T-type calcium channel subunit alpha-1I-like [K04856]
igf3 (107391385): insulin-like growth factor I [K05459]
cacna1fb (107391407): voltage-dependent L-type calcium channel subunit alpha-1D-like [K04853]
rac2 (107391413): Ras-related C3 botulinum toxin substrate 2 [K07860]
irak1 (107391452): interleukin-1 receptor-associated kinase 1 [K04730; EC 2.7.11.1]
elk1 (107391483): ETS domain-containing protein Elk-1-like [K04375]
107391510: tyrosine-protein phosphatase non-receptor type 7-like [K18019; EC 3.1.3.48]
flna (107391531): filamin-A-like isoform X1 [K04437]
ikbkg (107391543): NF-kappa-B essential modulator isoform X1 [K07210]
pla2g4c (107391550): cytosolic phospholipase A2 gamma [K16342; EC 3.1.1.4]
prkcaa (107391584): protein kinase C alpha type [K02677; EC 2.7.11.13]
cacng4 (107391657): voltage-dependent calcium channel gamma-4 subunit [K04869]
107391664: voltage-dependent calcium channel gamma-5 subunit [K04870]
fgfr3 (107391665): fibroblast growth factor receptor 3-like isoform X1 [K05094; EC 2.7.10.1]
cacng1 (107391681): voltage-dependent calcium channel gamma-1 subunit [K04866]
lamtor3 (107391689): ragulator complex protein LAMTOR3 [K04370]
sos2 (107391733): son of sevenless homolog 2 [K03099]
map3k9 (107391734): mitogen-activated protein kinase kinase kinase 9 isoform X1 [K04417; EC 2.7.11.25]
si:ch211-195b15.8 (107391809): tyrosine-protein phosphatase vhp-1-like [K04459; EC 3.1.3.16, 3.1.3.48]
rras (107391810): ras-related protein R-Ras [K07830]
rps6ka5 (107392009): ribosomal protein S6 kinase alpha-5-like [K04445; EC 2.7.11.1]
efna2a (107392086): ephrin-A2-like isoform X1 [K05462]
107392096: serine/threonine-protein kinase PAK 2-like [K04410; EC 2.7.11.1]
107392101: growth arrest and DNA-damage-inducible protein [K04402]
rps6ka1 (107392214): ribosomal protein S6 kinase alpha-1 isoform X1 [K04373; EC 2.7.11.1]
ppm1aa (107392312): protein phosphatase 1A isoform X1 [K04457; EC 3.1.3.16]
pgfb (107392368): placenta growth factor-like [K16859]
fosaa (107392399): proto-oncogene c-Fos-like isoform X1 [K04379]
tgfb3 (107392404): transforming growth factor beta-3 [K13377]
rasgrp1 (107392423): RAS guanyl-releasing protein 1 isoform X1 [K04350]
107392435: protein max [K04453]
akt1 (107392461): RAC-alpha serine/threonine-protein kinase [K04456; EC 2.7.11.1]
insrb (107392644): insulin receptor-like [K04527; EC 2.7.10.1]
prkacba (107392711): cAMP-dependent protein kinase catalytic subunit beta isoform X1 [K04345; EC 2.7.11.11]
jund (107392827): transcription factor jun-D [K04449]
mknk2b (107392870): MAP kinase-interacting serine/threonine-protein kinase 2-like [K04372; EC 2.7.11.1]
pla2g4a (107392886): cytosolic phospholipase A2 [K16342; EC 3.1.1.4]
efna2 (107393091): ephrin-A2 [K05462]
gadd45b (107393104): growth arrest and DNA damage-inducible protein GADD45 beta [K04402]
cacna1ea (107393140): voltage-dependent R-type calcium channel subunit alpha-1E-like isoform X1 [K04852]
mknk1 (107393236): MAP kinase-interacting serine/threonine-protein kinase 1 [K04372; EC 2.7.11.1]
map2k2a (107393294): dual specificity mitogen-activated protein kinase kinase 2 [K04369; EC 2.7.12.2]
fgf22 (107393313): fibroblast growth factor 22 [K04358]
pdgfra (107393382): platelet-derived growth factor receptor alpha [K04363; EC 2.7.10.1]
kita (107393389): mast/stem cell growth factor receptor Kit isoform X1 [K05091; EC 2.7.10.1]
kdr (107393390): vascular endothelial growth factor receptor 2 [K05098; EC 2.7.10.1]
pak2b (107393427): serine/threonine-protein kinase PAK 2 isoform X1 [K04410; EC 2.7.11.1]
araf (107393473): serine/threonine-protein kinase A-Raf [K08845; EC 2.7.11.1]
ppp3cca (107393481): serine/threonine-protein phosphatase 2B catalytic subunit gamma isoform-like isoform X1 [K04348; EC 3.1.3.16]
fgfr1a (107393607): fibroblast growth factor receptor 1-A-like isoform X1 [K04362; EC 2.7.10.1]
107393790: serum response factor-like isoform X1 [K04378]
mef2cb (107393869): myocyte-specific enhancer factor 2C [K04454]
rasa1a (107393876): ras GTPase-activating protein 1 [K04352]
107394023: glial cell line-derived neurotrophic factor-like [K05452]
ntrk2a (107394032): BDNF/NT-3 growth factors receptor [K04360; EC 2.7.10.1]
gadd45ga (107394110): growth arrest and DNA damage-inducible protein GADD45 gamma [K04402]
efna5 (107394111): ephrin-A5 [K05462]
dusp1 (107394133): dual specificity protein phosphatase 1 [K21278; EC 3.1.3.16, 3.1.3.48]
mapkapk5 (107394143): MAP kinase-activated protein kinase 5 [K04442; EC 2.7.11.1]
rasgrf2 (107394169): ras-specific guanine nucleotide-releasing factor 2 [K12326]
dusp2 (107394176): dual specificity protein phosphatase 2-like [K04459; EC 3.1.3.16, 3.1.3.48]
ikbkb (107394259): inhibitor of nuclear factor kappa-B kinase subunit beta isoform X1 [K07209; EC 2.7.11.10]
fgf10b (107394286): fibroblast growth factor 10 [K04358]
107394301: proepiregulin-like [K09784]
areg (107394302): proheparin-binding EGF-like growth factor isoform X1 [K09782]
107394394: voltage-dependent calcium channel gamma-4 subunit-like [K04873]
107394397: voltage-dependent calcium channel gamma-5 subunit-like [K04872]
107394548: TGF-beta receptor type-2-like isoform X1 [K04388; EC 2.7.11.30]
efna1a (107394598): ephrin-A1-like isoform X1 [K05462]
efna3a (107394599): ephrin-A3-like [K05462]
rps6kal (107394670): ribosomal protein S6 kinase alpha-6 [K04373; EC 2.7.11.1]
stk3 (107394672): serine/threonine-protein kinase 3 [K04412]
mef2ca (107394719): myocyte-specific enhancer factor 2C-like isoform X1 [K04454]
fgfr1b (107394749): fibroblast growth factor receptor 1-A-like [K04362; EC 2.7.10.1]
107394771: cell division control protein 42 homolog [K04393]
daxx (107394854): death domain-associated protein 6 [K02308]
nfatc1 (107394905): nuclear factor of activated T-cells, cytoplasmic 1-like [K04446]
angpt1 (107394965): angiopoietin-1 isoform X1 [K05465]
taok2a (107394983): serine/threonine-protein kinase TAO2-like [K04429; EC 2.7.11.1]
107394986: serine/threonine-protein kinase NLK2-like [K04468; EC 2.7.11.24]
sos1 (107395003): son of sevenless homolog 1 [K03099]
107395004: voltage-dependent calcium channel subunit alpha-2/delta-3-like [K04860]
cdc42 (107395067): cell division control protein 42 homolog [K04393]
fgf17 (107395144): LOW QUALITY PROTEIN: fibroblast growth factor 17-like [K04358]
prkacab (107395214): cAMP-dependent protein kinase catalytic subunit alpha [K04345; EC 2.7.11.11]
fgf8b (107395364): fibroblast growth factor 8 [K04358]
akt2 (107395449): RAC-beta serine/threonine-protein kinase [K04456; EC 2.7.11.1]
107395638: Ras-related C3 botulinum toxin substrate 3 [K07861]
107395645: TNF receptor-associated factor 2-like [K03173; EC 2.3.2.27]
hsc70 (107395651): heat shock cognate 71 kDa protein-like [K03283]
rasgrf2a (107395761): Ras-specific guanine nucleotide-releasing factor 2 [K12326]
maptb (107395846): microtubule-associated protein tau [K04380]
angpt2a (107395867): angiopoietin-2 [K05466]
map3k7 (107395980): mitogen-activated protein kinase kinase kinase 7 isoform X1 [K04427; EC 2.7.11.25]
tab2 (107396012): TGF-beta-activated kinase 1 and MAP3K7-binding protein 2 isoform X1 [K04404]
fgf24 (107396136): fibroblast growth factor 18-like [K04358]
cacng2a (107396278): voltage-dependent calcium channel gamma-2 subunit [K04867]
jun (107396464): transcription factor AP-1-like [K04448]
faslg (107396466): tumor necrosis factor ligand superfamily member 6-like [K04389]
efna5b (107396852): ephrin-A5b-like [K05462]
dusp4 (107396907): dual specificity protein phosphatase 4-like [K04459; EC 3.1.3.16, 3.1.3.48]
107396999: ephrin-A5b-like [K05462]
mapk11 (107397053): mitogen-activated protein kinase 11-like [K04441; EC 2.7.11.24]
mapk12b (107397054): mitogen-activated protein kinase 12-like [K04441; EC 2.7.11.24]
crkl (107397055): crk-like protein [K04438]
107397069: voltage-dependent N-type calcium channel subunit alpha-1B-like isoform X1 [K04849]
akt3b (107397194): RAC-gamma serine/threonine-protein kinase-like [K04456; EC 2.7.11.1]
kitlga (107397221): uncharacterized protein LOC107397221 isoform X1 [K05461]
crk (107397236): C-crk adapter molecule crk [K04438]
map2k4a (107397308): dual specificity mitogen-activated protein kinase kinase 4 isoform X1 [K04430; EC 2.7.12.2]
107397353: dual specificity mitogen-activated protein kinase kinase 4-like isoform X1 [K04430; EC 2.7.12.2]
casp3a (107397381): caspase-3-like [K02187; EC 3.4.22.56]

Compounds on the reference map, across all species:
Calcium cation; Diacylglycerol; Lipopolysaccharide; 3',5'-Cyclic AMP; D-myo-Inositol 1,4,5-trisphosphate

The pathway described above: MAPK signaling pathway - Nothobranchius furzeri (turquoise killifish)
KEGG pathway nfu04010
Class: Environmental Information Processing > Signal transduction

The mitogen-activated protein kinase (MAPK) cascade is a highly conserved module that is involved in various cellular functions, including cell proliferation, differentiation and migration. Mammals express at least four distinctly regulated groups of MAPKs, extracellular signal-related kinases (ERK)-1/2, Jun amino-terminal kinases (JNK1/2/3), p38 proteins (p38alpha/beta/gamma/delta) and ERK5, that are activated by specific MAPKKs: MEK1/2 for ERK1/2, MKK3/6 for the p38, MKK4/7 (JNKK1/2) for the JNKs, and MEK5 for ERK5. Each MAPKK, however, can be activated by more than one MAPKKK, increasing the complexity and diversity of MAPK signalling. Presumably each MAPKKK confers responsiveness to distinct stimuli. For example, activation of ERK1/2 by growth factors depends on the MAPKKK c-Raf, but other MAPKKKs may activate ERK1/2 in response to pro-inflammatory stimuli.

Diseases:
Short-rib thoracic dysplasia (H02157)

Related pathways:
Calcium signaling pathway; Phosphatidylinositol signaling system; Cell cycle; p53 signaling pathway; Apoptosis; Wnt signaling pathway
